# Acarbose and validamycin biosynthesis - Bombilactobacillus bombi
KEGG pathway lbm00525
Organism: Bombilactobacillus bombi (Prokaryotes > Bacteria > Bacilli > Bombilactobacillus)
Projected from a reference pathway through KEGG orthologs, so not all of it need apply to this organism.
Class: Metabolism > Biosynthesis of other secondary metabolites

Reactions
* D-Glucose 1-phosphate => dTDP-glucose. dTTP + D-Glucose 1-phosphate <=> Diphosphate + dTDP-glucose (R02328, EC 2.7.7.24). Catalysed by glucose-1-phosphate thymidylyltransferase: rfbA (DS830_04825).
* dTDP-glucose => dTDP-4-oxo-6-deoxy-D-glucose. dTDP-glucose <=> dTDP-4-oxo-6-deoxy-D-glucose + H2O (R06513, EC 4.2.1.46). Catalysed by dTDP-glucose 4,6-dehydratase: rfbB (DS830_04815).

Compounds on the reference map, across all species
D-Glucose 1-phosphate; dTDP-glucose; dTDP-4-amino-4,6-dideoxy-D-glucose; Acarbose; dTDP-4-oxo-6-deoxy-D-glucose; Validamycin A; 2-epi-5-epi-Valiolone; 2-epi-5-epi-Valiolone 7-phosphate; 5-epi-Valiolone 7-phosphate; 5-epi-Valiolone; 2-Keto-5-epi-valiolone; Valienone; Valienone 7-phosphate; Salbostatin; Cetoniacytone A; Validoxylamine A; alpha-D-Sedoheptulopyranose 7-phosphate; Acarbose 7IV-phosphate; 5-epi-Valiolol 7-phosphate; 1-epi-Valienol 7-phosphate; 1,7-Diphospho-1-epi-valienol; NDP-1-epi-valienol 7-phosphate; dTDP-acarviose-7-phosphate; 1-epi-Valienol 1-phosphate; NDP-1-epi-valienol; Salbostatin 6'-phosphate; Validamine 7-phosphate; Validone 7-phosphate; Validoxylamine A 7'-phosphate; 2-Amino-5-epi-valiolone; 2-Aminovalienone; Cetoniacytone B; Validamycin B; Valienol 1-phosphate; GDP-valienol; Valienol 7-phosphate

Related pathways
* Pentose phosphate pathway; Amino sugar and nucleotide sugar metabolism
